# O-Antigen nucleotide sugar biosynthesis - Wenyingzhuangia fucanilytica
KEGG pathway wfu00541
Organism: Wenyingzhuangia fucanilytica (Prokaryotes > Bacteria > Bacteroidota > Wenyingzhuangia)
The steps and any description are KEGG's general ones. This genome's genes are matched to them by orthology.
Class: Metabolism > Glycan biosynthesis and metabolism

## UDP-ManNAc3NAcA biosynthesis, UDP-GlcNAc => UDP-ManNAc3NAcA (module M01035, complete in this genome)
1. UDP-N-acetyl-alpha-D-glucosamine => UDP-N-acetyl-2-amino-2-deoxy-D-glucuronate. UDP-N-acetyl-alpha-D-glucosamine + 2 NAD+ + H2O <=> UDP-N-acetyl-2-amino-2-deoxy-D-glucuronate + 2 NADH + 2 H+ (R00421, EC 1.1.1.136). Catalysed by UDP-N-acetyl-D-glucosamine/UDP-N-acetyl-D-galactosamine dehydrogenase: AXE80_01030.
2. UDP-N-acetyl-2-amino-2-deoxy-D-glucuronate => UDP-2-acetamido-2-deoxy-alpha-D-ribo-hex-3-uluronate. UDP-N-acetyl-2-amino-2-deoxy-D-glucuronate + NAD+ <=> UDP-2-acetamido-2-deoxy-alpha-D-ribo-hex-3-uluronate + NADH + H+ (R10140, EC 1.1.1.335). Catalysed by UDP-N-acetyl-2-amino-2-deoxyglucuronate dehydrogenase: AXE80_01025.
3. UDP-2-acetamido-2-deoxy-alpha-D-ribo-hex-3-uluronate => UDP-2-acetamido-3-amino-2,3-dideoxy-alpha-D-glucuronate. UDP-2-acetamido-2-deoxy-alpha-D-ribo-hex-3-uluronate + L-Glutamate <=> UDP-2-acetamido-3-amino-2,3-dideoxy-alpha-D-glucuronate + 2-Oxoglutarate (R10141, EC 2.6.1.98). Catalysed by UDP-2-acetamido-2-deoxy-ribo-hexuluronate aminotransferase: AXE80_09950.
4. UDP-2-acetamido-3-amino-2,3-dideoxy-alpha-D-glucuronate => UDP-2,3-diacetamido-2,3-dideoxy-alpha-D-glucuronate. Acetyl-CoA + UDP-2-acetamido-3-amino-2,3-dideoxy-alpha-D-glucuronate <=> CoA + UDP-2,3-diacetamido-2,3-dideoxy-alpha-D-glucuronate (R10100, EC 2.3.1.201). Catalysed by UDP-2-acetamido-3-amino-2,3-dideoxy-glucuronate N-acetyltransferase: AXE80_10480.
5. UDP-2,3-diacetamido-2,3-dideoxy-alpha-D-glucuronate <=> UDP-2,3-diacetamido-2,3-dideoxy-alpha-D-mannuronate (R09600, EC 5.1.3.23). Catalysed by UDP-GlcNAc3NAcA epimerase: AXE80_02790.

## CMP-KDO biosynthesis, ribulose-5P => CMP-KDO (module M00063, complete in this genome)
1. D-Ribulose 5-phosphate <=> D-Arabinose 5-phosphate. D-Arabinose 5-phosphate <=> D-Ribulose 5-phosphate (R01530, EC 5.3.1.13). Catalysed by arabinose-5-phosphate isomerase: AXE80_08340.
2. D-Arabinose 5-phosphate => 3-Deoxy-D-manno-octulosonate 8-phosphate. 3-Deoxy-D-manno-octulosonate 8-phosphate + Orthophosphate <=> Phosphoenolpyruvate + D-Arabinose 5-phosphate + H2O (R03254, EC 2.5.1.55). Catalysed by 2-dehydro-3-deoxyphosphooctonate aldolase (KDO 8-P synthase): AXE80_12825.
3. 3-Deoxy-D-manno-octulosonate 8-phosphate => 3-Deoxy-D-manno-octulosonate. 3-Deoxy-D-manno-octulosonate 8-phosphate + H2O <=> 3-Deoxy-D-manno-octulosonate + Orthophosphate (R03350, EC 3.1.3.45). Catalysed by 3-deoxy-D-manno-octulosonate 8-phosphate phosphatase (KDO 8-P phosphatase): AXE80_06435.
4. 3-Deoxy-D-manno-octulosonate => CMP-3-deoxy-D-manno-octulosonate. CTP + 3-Deoxy-D-manno-octulosonate <=> Diphosphate + CMP-3-deoxy-D-manno-octulosonate (R03351, EC 2.7.7.38). Catalysed by 3-deoxy-manno-octulosonate cytidylyltransferase (CMP-KDO synthetase): AXE80_06370.

## dTDP-L-Rha biosynthesis, Glc-1P => dTDP-L-Rha (module M00793, complete in this genome)
1. D-Glucose 1-phosphate => dTDP-glucose. dTTP + D-Glucose 1-phosphate <=> Diphosphate + dTDP-glucose (R02328, EC 2.7.7.24). Catalysed by glucose-1-phosphate thymidylyltransferase: AXE80_11315.
2. dTDP-glucose => dTDP-4-oxo-6-deoxy-D-glucose. dTDP-glucose <=> dTDP-4-oxo-6-deoxy-D-glucose + H2O (R06513, EC 4.2.1.46). Catalysed by dTDP-glucose 4,6-dehydratase: AXE80_11330.
3. dTDP-4-oxo-6-deoxy-D-glucose <=> dTDP-4-dehydro-beta-L-rhamnose (R06514, EC 5.1.3.13). Catalysed by dTDP-4-dehydrorhamnose 3,5-epimerase: AXE80_11320.
4. dTDP-4-dehydro-beta-L-rhamnose => dTDP-L-rhamnose. dTDP-L-rhamnose + NADP+ <=> dTDP-4-dehydro-beta-L-rhamnose + NADPH + H+ (R02777, EC 1.1.1.133). Catalysed by dTDP-4-dehydrorhamnose reductase: AXE80_11325.

## GDP-L-Col biosynthesis, GDP-Man => GDP-L-Col (module M01017, complete in this genome)
1. GDP-mannose => GDP-4-dehydro-6-deoxy-D-mannose. GDP-mannose <=> GDP-4-dehydro-6-deoxy-D-mannose + H2O (R00888, EC 4.2.1.47). Catalysed by GDPmannose 4,6-dehydratase: AXE80_11255.
2. GDP-4-dehydro-6-deoxy-D-mannose => GDP-4-dehydro-3,6-dideoxy-alpha-D-mannose. GDP-4-dehydro-6-deoxy-D-mannose + L-Glutamate <=> GDP-4-dehydro-3,6-dideoxy-alpha-D-mannose + 2-Oxoglutarate + Ammonia (R11409, EC 4.2.1.168). Catalysed by GDP-4-dehydro-6-deoxy-alpha-D-mannose 3-dehydratase: AXE80_11245.
3. GDP-4-dehydro-3,6-dideoxy-alpha-D-mannose => GDP-beta-L-colitose. GDP-beta-L-colitose + NAD+ <=> GDP-4-dehydro-3,6-dideoxy-alpha-D-mannose + NADH + H+ (R10420, EC 1.1.1.356). Catalysed by GDP-L-colitose synthase: AXE80_11250. Alternatively: GDP-beta-L-colitose + NADP+ <=> GDP-4-dehydro-3,6-dideoxy-alpha-D-mannose + NADPH + H+ (R10421, EC 1.1.1.356). Catalysed by GDP-L-colitose synthase: AXE80_11250.

## UDP-ManNAcA biosynthesis, UDP-GlcNAc => UDP-ManNAcA (module M01014, complete in this genome)
1. UDP-N-acetyl-alpha-D-glucosamine <=> UDP-N-acetyl-D-mannosamine (R00420, EC 5.1.3.14). Catalysed by UDP-N-acetylglucosamine 2-epimerase (non-hydrolysing): AXE80_01045, AXE80_08425.
2. UDP-N-acetyl-D-mannosamine => UDP-N-acetyl-D-mannosaminouronate. UDP-N-acetyl-D-mannosamine + 2 NAD+ + H2O <=> UDP-N-acetyl-D-mannosaminouronate + 2 NADH + 2 H+ (R03317, EC 1.1.1.336). Catalysed by UDP-N-acetyl-D-mannosaminuronic acid dehydrogenase: AXE80_01050.

## Further reactions
  UDP-glucose => UDP-glucuronate. UDP-glucose + H2O + 2 NAD+ <=> UDP-glucuronate + 2 NADH + 2 H+ (R00286, EC 1.1.1.22). Catalysed by UDPglucose 6-dehydrogenase: AXE80_01035.
  UDP-N-acetyl-D-galactosamine => UDP-N-acetyl-D-galactosaminuronic acid. UDP-N-acetyl-D-galactosamine + 2 NAD+ + H2O <=> UDP-N-acetyl-D-galactosaminuronic acid + 2 NADH + 2 H+ (R06894, EC 1.1.1.-). Catalysed by UDP-N-acetyl-D-glucosamine/UDP-N-acetyl-D-galactosamine dehydrogenase: AXE80_01030.
  D-Mannose 1-phosphate <=> GDP-mannose. GTP + D-Mannose 1-phosphate <=> Diphosphate + GDP-mannose (R00885, EC 2.7.7.13). Catalysed by mannose-1-phosphate guanylyltransferase: AXE80_01010.

## Modules complete in this genome
  CMP-KDO biosynthesis, ribulose-5P => CMP-KDO (M00063)
  dTDP-L-Rha biosynthesis, Glc-1P => dTDP-L-Rha (M00793)
  GDP-L-Col biosynthesis, GDP-Man => GDP-L-Col (M01017)
  UDP-ManNAc3NAcA biosynthesis, UDP-GlcNAc => UDP-ManNAc3NAcA (M01035)
  UDP-ManNAcA biosynthesis, UDP-GlcNAc => UDP-ManNAcA (M01014)
